# RNA processing > organelle machinery > RNA modification > C-to-U RNA editing > PPR-type RNA editing factor activities > RNA editing factor (MEF8-group)

Organism: Magnolia biondii
Source: MapMan bin assignment (PLAZA 5.0)

Genes assigned to this bin (4):
MBI16_g29181_MAGBIO MBI18_g21566_MAGBIO MBI09_g34416_MAGBIO MBI09_g44560_MAGBIO

Identifier: 16.11.3.3.4.6
Parent bin: RNA processing > organelle machinery > RNA modification > C-to-U RNA editing > PPR-type RNA editing factor activities
